Glycerolipid metabolism in unclassified Prevotellaceae (metagenomic species pangenome msp_1828)
Subsystem of Gut microbiome atlas model msp_1828, a genome-scale metabolic model of unclassified Prevotellaceae (metagenomic species pangenome msp_1828). It holds 9 reactions.
The model file names no subsystems; reactions are grouped by the subsystem or pathway that their identifiers have in BiGG, VMH, KEGG or MetaCyc, so a group may be only a fragment of its pathway.

- NADH + H+ + D-Glyceraldehyde → NAD + Glycerol in the cytosol. Glycerol:NAD+ oxidoreductase (EC 1.1.1.1, 1.1.1.2, 1.1.1.21, 1.1.1.72), no gene assigned.
- NADPH + H+ + D-Glyceraldehyde → NADP + Glycerol in the cytosol. Glycerol:NADP+ oxidoreductase (EC 1.1.1.1, 1.1.1.2, 1.1.1.21, 1.1.1.72), no gene assigned.
- Glycerol-3-phosphate + Acyl-CoA → CoA + 1-Acyl-sn-glycerol 3-phosphate in the cytosol. acyl-CoA:sn-glycerol-3-phosphate 1-O-acyltransferase (EC 2.3.1.15), no gene assigned.
- 1-Acyl-sn-glycerol 3-phosphate + Acyl-CoA → CoA + 1,2-diacyl-sn-glycerol 3-phosphate in the cytosol. 1-acylglycerol-3-phosphate O-acyltransferase (EC 2.3.1.51), no gene assigned.
- Phosphatidylglycerol + Diglucosyl-diacylglycerol ⇌ 1,2-Diacyl-sn-glycerol + Glycerophosphoglycoglycerolipid in the cytosol. Phosphatidylglycerol:membrane-derived-oligosaccharide-D-glucose (EC 2.7.8.20), no gene assigned.
- ATP + 1,2-Diacyl-sn-glycerol → ADP + 1,2-diacyl-sn-glycerol 3-phosphate in the cytosol. ATP:1,2-diacylglycerol 3-phosphotransferase (EC 2.7.1.107), no gene assigned.
- H2O + 1,2-Diacyl-sn-glycerol → Carboxylic acid + H+ + Glyceride in the cytosol. 1,2-Diacyl-sn-glycerol acylhydrolase (EC 3.1.1.3, 3.1.1.79), no gene assigned.
- UDP-glucose + 1,2-Diacyl-sn-glycerol ⇌ UDP + Glcbeta1->3acyl2Gro in the cytosol. UDPglucose:1,2-diacylglycerol 3-D-glucosyltransferase (EC 2.4.1.157), no gene assigned.
- H2O + DGDG → Galactose + MGDG in the cytosol. Digalactosyl-diacylglycerol galactohydrolase (EC 3.2.1.22), no gene assigned.